Arginine and proline metabolism in Vulcanisaeta moutnovskia 768-28
Subsystem of KBase model GCF_000190315.1, a genome-scale metabolic model of Vulcanisaeta moutnovskia 768-28. It holds 15 reactions and 14 genes.
The model file names no subsystems; reactions are grouped by the subsystem or pathway that their identifiers have in BiGG, VMH, KEGG or MetaCyc, so a group may be only a fragment of its pathway.

1. L-glutamate 5-semialdehyde dehydratase (spontaneous) (rxn02374_c0)
   L-Glutamate5-semialdehyde => H2O + H+ + 1-Pyrroline-5-carboxylate  (cytosol)
   KEGG R03314

2. L-Proline:NADP+ 5-oxidoreductase (rxn00931_c0), EC 1.5.1.2
   NADP + L-Proline <=> NADPH + 2 H+ + 1-Pyrroline-5-carboxylate  (cytosol)
   Genes: proC [VMUT_RS09715]
   KEGG R01251

3. L-Proline:NAD+ 5-oxidoreductase (rxn00929_c0), EC 1.5.1.2
   NAD + L-Proline <=> NADH + 2 H+ + 1-Pyrroline-5-carboxylate  (cytosol)
   Genes: proC [VMUT_RS09715]
   KEGG R01248

4. N2-Acetyl-L-ornithine:2-oxoglutarate aminotransferase (rxn01637_c0), EC 2.6.1.11
   2-Oxoglutarate + N-Acetylornithine <=> L-Glutamate + 2-Acetamido-5-oxopentanoate  (cytosol)
   Genes: VMUT_RS07925
   KEGG R02283

5. N2-Acetyl-L-ornithine:L-glutamate N-acetyltransferase (rxn01636_c0), EC 2.3.1.35
   L-Glutamate + N-Acetylornithine => Ornithine + N-Acetyl-L-glutamate  (cytosol)
   KEGG R02282

6. L-ornithine ammonia-lyase (cyclizing; L-proline-forming) (rxn00471_c0), EC 4.3.1.12
   Ornithine => NH3 + L-Proline  (cytosol)
   Genes: VMUT_RS09860 and VMUT_RS01095
   KEGG R00671

7. N2-Acetyl-L-ornithine amidohydrolase (rxn00469_c0), EC 3.5.1.14, 3.5.1.16
   H2O + N-Acetylornithine <=> Acetate + Ornithine  (cytosol)
   Genes: VMUT_RS06900 and VMUT_RS00190
   KEGG R00669

8. Carbamoyl-phosphate:L-ornithine carbamoyltransferase (rxn01019_c0), EC 2.1.3.3
   Ornithine + Carbamoylphosphate => Phosphate + H+ + Citrulline  (cytosol)
   Genes: argF [VMUT_RS02245]
   KEGG R01398

9. ATP:N-acetyl-L-glutamate 5-phosphotransferase (rxn01917_c0), EC 2.7.2.8
   ATP + N-Acetyl-L-glutamate <=> ADP + n-acetylglutamyl-phosphate  (cytosol)
   Genes: VMUT_RS07950
   KEGG R02649

10. N-acetyl-L-glutamate-5-semialdehyde:NADP+ 5-oxidoreductase (phosphrylating) (rxn02465_c0), EC 1.2.1.38
   NADPH + H+ + n-acetylglutamyl-phosphate => NADP + Phosphate + 2-Acetamido-5-oxopentanoate  (cytosol)
   Genes: argC [VMUT_RS07910]
   KEGG R03443

11. 4-Guanidinobutanamide amidohydrolase (rxn02275_c0), EC 3.5.1.4
   H2O + 4-Guanidinobutanamide => NH3 + 4-Guanidinobutanoate  (cytosol)
   Genes: VMUT_RS02275
   KEGG R03180

12. 4-Aminobutyraldehyde:NAD+ oxidoreductase (rxn01459_c0), EC 1.2.1.3
   H2O + NADP + 4-Aminobutanal => NADPH + 2 H+ + GABA  (cytosol)
   Genes: VMUT_RS11940 and VMUT_RS03140
   KEGG R01986

13. 4-aminobutanal:NAD+ 1-oxidoreductase (rxn01851_c0), EC 1.2.1.-, 1.2.1.19, 1.2.1.3
   H2O + NAD + 4-Aminobutanal => NADH + 2 H+ + GABA  (cytosol)
   Genes: VMUT_RS11940 and VMUT_RS03140
   KEGG R02549

14. L-arginine carboxy-lyase (agmatine-forming) (rxn00405_c0), EC 4.1.1.19
   L-Arginine + H+ => CO2 + Agmatine  (cytosol)
   KEGG R00566

15. Agmatine amidinohydrolase (rxn00858_c0), EC 3.5.3.11
   H2O + Agmatine => Urea + Putrescine  (cytosol)
   Genes: VMUT_RS01820 and speB [VMUT_RS06070]
   KEGG R01157

Genes: VMUT_RS09860, VMUT_RS01095, VMUT_RS07925, VMUT_RS02275, VMUT_RS07950, proC, VMUT_RS06900, VMUT_RS00190, VMUT_RS01820, speB, VMUT_RS11940, VMUT_RS03140, argC, argF